# SSTR3
Organism: Macaca mulatta

Ligands in cell-cell communication lists:
1. CORT: listed by ConnectomeDB2025; inferred from the human pair; PMID 9125122, 9650799
2. SST: listed by ConnectomeDB2025; inferred from the human pair; PMID 1337145, 7988476, 8097479